A KEGG organism pathway
Organism: Microbacterium wangchenii (Prokaryotes > Bacteria > Actinomycetota > Microbacterium)
Genes are placed on KEGG's reference pathway by orthology. The organism may not use every step.

Genes
  E4K62_09545: choloylglycine hydrolase family protein [K01442; EC 3.5.1.24]

Name of this pathway: Secondary bile acid biosynthesis - Microbacterium wangchenii
KEGG pathway mwa00121
Class: Metabolism > Lipid metabolism
